L-serine biosynthesis in Paenibacillus uliginis N3/975

Class: Amino-acid biosynthesis. Proteins placed by automatic annotation (unreviewed entries).

Sub-pathway: L-serine from 3-phospho-D-glycerate
Step 1 of 3: phosphoglycerate dehydrogenase (EC 1.1.1.95); 2-oxoglutarate reductase (EC 1.1.1.399). Genes: SAMN05661091_3762 (A0A1X7HJ33)
  (2R)-3-phosphoglycerate + NAD(+) = 3-phosphooxypyruvate + NADH + H(+) [RHEA:12641]
  (R)-2-hydroxyglutarate + NAD(+) = 2-oxoglutarate + NADH + H(+) [RHEA:49612]
Step 2 of 3: phosphoserine transaminase (EC 2.6.1.52). Genes: serC (SAMN05661091_1183, A0A1X7GWL3)
  O-phospho-L-serine + 2-oxoglutarate = 3-phosphooxypyruvate + L-glutamate [RHEA:14329]
  4-(phosphooxy)-L-threonine + 2-oxoglutarate = (R)-3-hydroxy-2-oxo-4-phosphooxybutanoate + L-glutamate [RHEA:16573]
